7-cyano-7-deazaguanine biosynthesis in Pseudochryseolinea flava

Class: Purine metabolism. Proteins placed by automatic annotation (unreviewed entries).

Member: 6-carboxytetrahydropterin synthase (EC 4.1.2.50). Genes: DQQ10_17905 (A0A364XZK8), DQQ10_11220 (A0A364Y565)
  7,8-dihydroneopterin 3'-triphosphate + H2O = 6-carboxy-5,6,7,8-tetrahydropterin + triphosphate + acetaldehyde + 2 H(+) [RHEA:27966]
Member: 7-carboxy-7-deazaguanine synthase (EC 4.3.99.3). Genes: queE (DQQ10_17865, A0A364Y1I0)
  6-carboxy-5,6,7,8-tetrahydropterin + H(+) = 7-carboxy-7-carbaguanine + NH4(+) [RHEA:27974]
